A KEGG organism pathway
Organism: Subdoligranulum variabile (Prokaryotes > Bacteria > Clostridia > Subdoligranulum)
Genes are placed on KEGG's reference pathway by orthology. The organism may not use every step.

[Genes]
- mutS (NQ490_14305): DNA mismatch repair protein MutS [K03555]
- NQ490_15095: endonuclease MutS2 [K07456]
- NQ490_12185: single-stranded DNA-binding protein [K03111]
- NQ490_14465: DNA polymerase III subunit alpha [K02337; EC 2.7.7.7]
- NQ490_13710: PolC-type DNA polymerase III [K03763; EC 2.7.7.7]
- ligA (NQ490_14605): NAD-dependent DNA ligase LigA [K01972; EC 6.5.1.2]
- NQ490_06130: DNA adenine methylase [K06223; EC 2.1.1.72]

Name of this pathway: Mismatch repair - Subdoligranulum variabile
KEGG pathway svj03430
Class: Genetic Information Processing > Replication and repair
